A KEGG organism pathway
Organism: Corynebacterium testudinoris (Prokaryotes > Bacteria > Actinomycetota > Corynebacterium)
The steps and any description are KEGG's general ones. This genome's genes are matched to them by orthology.

Reaction sequence 1
1. Pyruvate + Thiamin diphosphate => 2-(alpha-Hydroxyethyl)thiamine diphosphate. Pyruvate + Thiamin diphosphate <=> 2-(alpha-Hydroxyethyl)thiamine diphosphate + CO2 (R00014, EC 1.2.4.1). Catalysed by pyruvate dehydrogenase E1 component: aceE (CTEST_09360).
2. 2-(alpha-Hydroxyethyl)thiamine diphosphate + Enzyme N6-(lipoyl)lysine <=> [Dihydrolipoyllysine-residue acetyltransferase] S-acetyldihydrolipoyllysine + Thiamin diphosphate (R03270, EC 1.2.4.1). Catalysed by pyruvate dehydrogenase E1 component: aceE.
3. [Dihydrolipoyllysine-residue acetyltransferase] S-acetyldihydrolipoyllysine <=> Acetyl-CoA + Enzyme N6-(dihydrolipoyl)lysine. Acetyl-CoA + Enzyme N6-(dihydrolipoyl)lysine <=> CoA + [Dihydrolipoyllysine-residue acetyltransferase] S-acetyldihydrolipoyllysine (R02569, EC 2.3.1.12). Catalysed by pyruvate dehydrogenase E2 component (dihydrolipoyllysine-residue acetyltransferase): aceF (CTEST_09140).
- Alternative to steps 1-3: Pyruvate => Acetyl-CoA. Pyruvate + CoA + NAD+ <=> Acetyl-CoA + CO2 + NADH + H+ (R00209, EC 1.2.1.104). Catalysed by pyruvate dehydrogenase E1 component: aceE; dihydrolipoyl dehydrogenase: lpd (CTEST_01445); pyruvate dehydrogenase E2 component (dihydrolipoyllysine-residue acetyltransferase): aceF.
4. Enzyme N6-(dihydrolipoyl)lysine <=> Enzyme N6-(lipoyl)lysine. Enzyme N6-(dihydrolipoyl)lysine + NAD+ <=> Enzyme N6-(lipoyl)lysine + NADH + H+ (R07618, EC 1.8.1.4). Catalysed by dihydrolipoyl dehydrogenase: lpd.

Reaction sequence 2
1. Acetyl-CoA <=> Acetyl phosphate. Acetyl-CoA + Orthophosphate <=> CoA + Acetyl phosphate (R00230, EC 2.3.1.8). Catalysed by phosphate acetyltransferase: pta (CTEST_11915).
2. Acetyl phosphate <=> Acetate. ATP + Acetate <=> ADP + Acetyl phosphate (R00315, EC 2.7.2.1). Catalysed by acetate kinase: ackA (CTEST_11910).

Reaction sequence 3
1. Phosphoenolpyruvate + CO2 => Oxaloacetate. Orthophosphate + Oxaloacetate <=> H2O + Phosphoenolpyruvate + CO2 (R00345, EC 4.1.1.31). Catalysed by phosphoenolpyruvate carboxylase: ppc (CTEST_07090).
2. Oxaloacetate <=> (S)-Malate. (S)-Malate + NAD+ <=> Oxaloacetate + NADH + H+ (R00342, EC 1.1.1.37). Catalysed by malate dehydrogenase: mdh (CTEST_09965).

Further reactions
- Phosphoenolpyruvate => Pyruvate. ATP + Pyruvate <=> ADP + Phosphoenolpyruvate (R00200, EC 2.7.1.40). Catalysed by pyruvate kinase: pyk (CTEST_08650), CTEST_12515.
- Acetyl phosphate => Acetate. Acetyl phosphate + H2O <=> Acetate + Orthophosphate (R00317, EC 3.6.1.7). Catalysed by acylphosphatase: CTEST_08575.
- Acetyl-CoA + Formate <=> Pyruvate. Acetyl-CoA + Formate <=> CoA + Pyruvate (R00212, EC 2.3.1.54). Catalysed by formate C-acetyltransferase: pflB (CTEST_06485).
- Acetyl-CoA => Acetoacetyl-CoA. 2 Acetyl-CoA <=> CoA + Acetoacetyl-CoA (R00238, EC 2.3.1.9). Catalysed by acetyl-CoA C-acetyltransferase: CTEST_00260, phbA (CTEST_09995).
- Acetyl-CoA => (S)-Malate. (S)-Malate + CoA <=> Acetyl-CoA + H2O + Glyoxylate (R00472, EC 2.3.3.9). Catalysed by malate synthase: glcB (CTEST_04030).
- (S)-Malate <=> Pyruvate. (S)-Malate + NAD+ <=> Pyruvate + CO2 + NADH + H+ (R00214, EC 1.1.1.38). Catalysed by malate dehydrogenase (oxaloacetate-decarboxylating): CTEST_03560, malS (CTEST_10555).
- Pyruvate => Oxaloacetate. ATP + Pyruvate + HCO3- <=> ADP + Orthophosphate + Oxaloacetate (R00344, EC 6.4.1.1). Catalysed by pyruvate carboxylase: Pc (CTEST_02790).
- Pyruvate => Acetate. Pyruvate + Ubiquinone + H2O <=> Acetate + Ubiquinol + CO2 (R03145, EC 1.2.5.1). Catalysed by pyruvate dehydrogenase (quinone): poxB (CTEST_11365).
- Acetate <=> Acetyl-CoA. Succinyl-CoA + Acetate <=> Acetyl-CoA + Succinate (R10343, EC 2.8.3.18). Catalysed by succinyl-CoA:acetate CoA-transferase: cat1 (CTEST_11140).
- Acetyl-CoA => Malonyl-CoA. ATP + Acetyl-CoA + HCO3- <=> ADP + Orthophosphate + Malonyl-CoA (R00742, EC 6.4.1.2). Catalysed by acetyl-CoA/propionyl-CoA/long-chain acyl-CoA carboxylase, biotin carboxylase, biotin carboxyl carrier protein: CTEST_02500, CTEST_02810.
- Acetyl-CoA => alpha-Isopropylmalate. alpha-Isopropylmalate + CoA <=> Acetyl-CoA + 3-Methyl-2-oxobutanoic acid + H2O (R01213, EC 2.3.3.13). Catalysed by 2-isopropylmalate synthase: leuA (CTEST_01040).
- (R)-Lactate => Pyruvate. (R)-Lactate + Acceptor <=> Pyruvate + Reduced acceptor (R00297, EC 1.1.99.6). Catalysed by D-lactate dehydrogenase: CTEST_06500.
- Phosphoenolpyruvate => Pyruvate. Nucleoside triphosphate + Pyruvate <=> NDP + Phosphoenolpyruvate (R02320, EC 2.7.1.40). Catalysed by pyruvate kinase: pyk, CTEST_12515.
- Oxaloacetate <=> Phosphoenolpyruvate. GTP + Oxaloacetate <=> GDP + Phosphoenolpyruvate + CO2 (R00431, EC 4.1.1.32). Catalysed by phosphoenolpyruvate carboxykinase (GTP): pckG (CTEST_12305).
- Oxaloacetate <=> Phosphoenolpyruvate. ITP + Oxaloacetate <=> IDP + Phosphoenolpyruvate + CO2 (R00726, EC 4.1.1.32). Catalysed by phosphoenolpyruvate carboxykinase (GTP): pckG.
- (S)-Malate <=> Fumarate. (S)-Malate <=> Fumarate + H2O (R01082, EC 4.2.1.2). Catalysed by fumarate hydratase, class II: fumC (CTEST_04420).
- (S)-Malate <=> Oxaloacetate. (S)-Malate + FAD <=> Oxaloacetate + FADH2 (R01257, EC 1.1.5.4). Catalysed by malate dehydrogenase (quinone): mqo (CTEST_08180).
- (S)-Lactate <=> Pyruvate. (S)-Lactate + NAD+ <=> Pyruvate + NADH + H+ (R00703, EC 1.1.1.27). Catalysed by L-lactate dehydrogenase: CTEST_01515, ldh (CTEST_12565).
- Acetaldehyde <=> Acetate. Acetaldehyde + NADP+ + H2O <=> Acetate + NADPH + H+ (R00711, EC 1.2.1.-). Catalysed by aldehyde dehydrogenase: aldA (CTEST_12095).
- Ethanol <=> Acetaldehyde. Ethanol + NAD+ <=> Acetaldehyde + NADH + H+ (R00754, EC 1.1.1.1). Catalysed by alcohol dehydrogenase, propanol-preferring: adh (CTEST_12015).
- (R)-S-Lactoylglutathione => (R)-Lactate. (R)-S-Lactoylglutathione + H2O <=> Glutathione + (R)-Lactate (R01736, EC 3.1.2.6). Catalysed by hydroxyacylglutathione hydrolase: CTEST_07375.

This pathway is Pyruvate metabolism - Corynebacterium testudinoris.
KEGG pathway cted00620
Class: Metabolism > Carbohydrate metabolism

Modules complete in this genome
- Phosphate acetyltransferase-acetate kinase pathway, acetyl-CoA => acetate (M00579)
- CAM (Crassulacean acid metabolism), dark (M00168)
- Pyruvate oxidation, pyruvate => acetyl-CoA (M00307)
